Organism: Panicum hallii
Source: MapMan bin assignment (PLAZA 5.0)

Genes assigned to this bin (2):
- Pahal.2G378500
- Pahal.3G135600

MapMan bin: Phytohormone action > signalling peptides > NCRP (non-cysteine-rich-peptide) category > CIF-peptide activity > CIF/TWS1-peptide receptor (GSO)
Identifier: 11.10.1.4.3
Parent bin: Phytohormone action > signalling peptides > NCRP (non-cysteine-rich-peptide) category > CIF-peptide activity
